Vancomycin resistance - Streptococcus ruminantium
KEGG pathway srq01502
Organism: Streptococcus ruminantium (Prokaryotes > Bacteria > Bacilli > Streptococcus)
Genes are placed on KEGG's reference pathway by orthology. The organism may not use every step.
Class: Human Diseases > Drug resistance: antimicrobial

Vancomycin (VCM) is a glycopeptide antibiotic agent that inhibits the synthesis of peptidolgycan in the production of bacterial cell walls. It is active in most Gram-positive bacteria and acts by binding to the D-Ala-D-Ala C-terminus of pentapeptide, thus blocking the addition of subunits to the peptidoglycan backbone. The resistance to VCM was first described among enterococci in the late 1980s in Europe. Subsequently, vancomycin-resistant enteococci (VRE) have been observed in many countries. The genes encoding resistance are carried on plasmids that can tranfer themselves from cell to cell and on tranponsons that can jump from plamids to the chromosome. Up to now, at least six resistance operon types are characterized, namely VanA, VanB, VanC, VanD, VanE and VanG. The VanA and VanB operons are detected on plasmids or in the chromosome, whereas the rest are found in the chromosome. In addition, Streptomyces, which is non-pathogenic, non-glycopeptide-producing actinomycete, also shows high-level resistance to VCM. In Streptomyces, novel genes (vanK and vanJ) are characterized with no counterparts found in the resistance clusters of pathogenic bacteria. The expression of vancomycin resistance pathway is induced by the VanS-VanR two component system, and D-Ala-D-Lac or D-Ala-D-Ser dipsipeptides are formed in place of D-Ala-D-Ala dipeptide. Thus, VCM cannot bind to pentadepsipeptide[D-Lac] or pentadepsipeptide[D-Ser]. The D-Ala-D-Lac variation shows high levels of resistance to VCM, especially in VanA type, wheras the D-Ala-D-Ser variation shows low levels of resistance. The modified pepidoglycan can interact with cross-linking enzymes (PBPs), thus cell wall is successfully formed.

[Genes]
SR187_3005: D-alanine--D-alanine ligase [K01921; EC 6.3.2.4]
SR187_8125: alanine racemase [K01775; EC 5.1.1.1]
SR187_3025: UDP-N-acetylmuramoyl-tripeptide--D-alanyl-D-alanine ligase [K01929; EC 6.3.2.10]
SR187_7850: phospho-N-acetylmuramoyl-pentapeptide-transferase [K01000; EC 2.7.8.13]
SR187_2345: UDP-N-acetylglucosamine--N-acetylmuramyl-(pentapeptide) pyrophosphoryl-undecaprenol N-acetylglucosamine transferase [K02563; EC 2.4.1.227]
SR187_5560: D-alanyl-D-alanine carboxypeptidase [K07260; EC 3.4.17.14]
